Organism: Holdemanella biformis DSM 3989. Proteins placed by automatic annotation (unreviewed entries).

Sub-pathway: AMP from IMP
Step 1 of 2: adenylosuccinate synthase (EC 6.3.4.4). Genes: purA (EUBIFOR_00346, B7C843)
  IMP + L-aspartate + GTP = N(6)-(1,2-dicarboxyethyl)-AMP + GDP + phosphate + 2 H(+) [RHEA:15753]
Step 2 of 2: adenylosuccinate lyase (EC 4.3.2.2). Genes: purB (EUBIFOR_01254, B7CAN3)
  (2S)-2-[5-amino-1-(5-phospho-beta-D-ribosyl)imidazole-4-carboxamido]succinate = 5-amino-1-(5-phospho-beta-D-ribosyl)imidazole-4-carboxamide + fumarate [RHEA:23920]
  N(6)-(1,2-dicarboxyethyl)-AMP = fumarate + AMP [RHEA:16853]

Pathway: AMP biosynthesis via de novo pathway (purine metabolism) in Holdemanella biformis DSM 3989.
